Steroid hormone biosynthesis in Burkholderia arboris
Subsystem of 488730.15 (emmamglass/ProbioticsAndWomensHealth), a genome-scale metabolic model of Burkholderia arboris. It holds 19 reactions and 9 genes.
The model file names no subsystems; reactions are grouped by the subsystem or pathway that their identifiers have in BiGG, VMH, KEGG or MetaCyc, so a group may be only a fragment of its pathway.
The model names genes by KEGG entries, such as bpyr:ABD05_28030. These are probably homologs, not this organism's own genes.

1. 17beta,20alpha-hydroxysteroid dehydrogenase (rxn36715_c), EC 1.1.1.51, 1.1.1.62
   Estradiol + NAD <=> Estrone + NADH + H+  (cytosol)
   Genes: bpyr:ABD05_28030 or kna:B0W47_14495 or ccx:COCOR_00721

2. 17beta,20alpha-hydroxysteroid dehydrogenase (rxn36714_c), EC 1.1.1.51, 1.1.1.62
   NADP + Estradiol <=> NADPH + H+ + Estrone  (cytosol)
   Genes: bpyr:ABD05_28030 or kna:B0W47_14495 or ccx:COCOR_00721

3. 3-Alpha (17-Beta)-Hydroxysteroid Dehydrogenase (Nad+) (rxn31878_c), EC 1.1.1.239, 1.1.1.51, 1.1.1.63
   Testosterone + NAD <=> Androstenedione + NADH + H+  (cytosol)
   Genes: bpyr:ABD05_28030 or kna:B0W47_14495 or ccx:COCOR_00721

4. Testosterone 17-Beta-Dehydrogenase (Nadp+) (rxn33213_c), EC 1.1.1.51, 1.1.1.64
   NADP + Testosterone <=> NADPH + H+ + Androstenedione  (cytosol)
   Genes: bpyr:ABD05_28030 or kna:B0W47_14495 or ccx:COCOR_00721

5. 3Beta-Hydroxyandrost-5-En-17-One:Nad+ 3-Oxidoreductase/Delta5-Delta-4 Isomerase (rxn01337_c), EC 1.1.1.145, 5.3.3.1
   DHA + NAD <=> NADH + H+ + Androstenedione  (cytosol)
   Genes: bsem:WJ12_33620 or euz:DVS28_a4276

6. 11-Deoxycortisol delta5-delat4-isomerase (rxn03317_c), EC 1.1.1.145, 5.3.3.1
   Cortodoxone + NADH + H+ <=> 17alpha,21-Dihydroxypregnenolone + NAD  (cytosol)
   Genes: bsem:WJ12_33620 or euz:DVS28_a4276

7. Testosterone delta5-delat4-isomerase (rxn01809_c), EC 1.1.1.145, 5.3.3.1
   NADH + H+ + Testosterone <=> Androstenediol + NAD  (cytosol)
   Genes: bsem:WJ12_33620 or euz:DVS28_a4276

8. Androst-5-ene-3beta,17beta-diol:NADP+ oxidoreductase (rxn02447_c), EC 1.1.1.51
   Androstenediol + NADP <=> DHA + NADPH + H+  (cytosol)
   Genes: bpyr:ABD05_28030 or kna:B0W47_14495 or ccx:COCOR_00721

9. Androst-5-ene-3beta,17beta-diol:NAD+ oxidoreductase (rxn02446_c), EC 1.1.1.51
   NAD + Androstenediol <=> NADH + H+ + DHA  (cytosol)
   Genes: bpyr:ABD05_28030 or kna:B0W47_14495 or ccx:COCOR_00721

10. 16alpha-Hydroxyandrost-4-ene-3,17-dione delta5-delat4-isomerase (rxn03198_c), EC 1.1.1.145, 5.3.3.1
   4-Androsten-16alpha-ol-3,17-dione + NADH + H+ <=> 16alpha-Hydroxydehydroepiandrosterone + NAD  (cytosol)
   Genes: bsem:WJ12_33620 or euz:DVS28_a4276

11. Pregnenolone:NAD+ 3-oxidoreductase (rxn01586_c), EC 1.1.1.145, 5.3.3.1
   Pregnenolone + NAD <=> Progesterone + NADH + H+  (cytosol)
   Genes: bsem:WJ12_33620 or euz:DVS28_a4276

12. Cortisol delta5-delat4-isomerase (rxn02038_c), EC 1.1.1.145, 5.3.3.1
   Cortisol + NADH + H+ <=> 11beta,17alpha,21-Trihydroxypregnenolone + NAD  (cytosol)
   Genes: bsem:WJ12_33620 or euz:DVS28_a4276

13. 21-Hydroxypregnenolone:NAD+ 3-oxidoreductase (rxn02905_c), EC 1.1.1.145, 5.3.3.1
   21-Hydroxypregnenolone + NAD <=> DOC + NADH + H+  (cytosol)
   Genes: bsem:WJ12_33620 or euz:DVS28_a4276

14. 17alpha-Hydroxypregnenolone:NAD+ 3-oxidoreductase (rxn02385_c), EC 1.1.1.145, 5.3.3.1
   17alpha-Hydroxypregnenolone + NAD <=> 17alpha-Hydroxyprogesterone + NADH + H+  (cytosol)
   Genes: bsem:WJ12_33620 or euz:DVS28_a4276

15. Estrone 3-sulfate sulfohydrolase (rxn02798_c), EC 3.1.6.1, 3.1.6.2
   Estrone 3-sulfate + H2O => Sulfate + H+ + Estrone  (cytosol)
   Genes: sus:Acid_7475 or vir:X953_15095

16. Cortol:NAD+ oxidoreductase (rxn03304_c), EC 1.1.1.53
   Cortol + NAD <=> Urocortisol + NADH + H+  (cytosol)
   Genes: bstl:BBJ41_21130 or bced:DM42_6063

17. Cortolone:NAD+ oxidoreductase (rxn03301_c), EC 1.1.1.53
   Cortolone + NAD <=> Urocortisone + NADH + H+  (cytosol)
   Genes: bstl:BBJ41_21130 or bced:DM42_6063

18. 3Alpha,20Alpha,21-Trihydroxy-5Beta-Pregnane-11-One:Nad+ Oxidoreductase (rxn03313_c), EC 1.1.1.53
   3alpha,20alpha,21-Trihydroxy-5beta-pregnane-11-one + NAD <=> 5beta-Pregnane-3alpha,21-diol-11,20-dione + NADH + H+  (cytosol)
   Genes: bstl:BBJ41_21130 or bced:DM42_6063

19. Pregnanediol:NAD+ oxidoreductase (rxn03316_c), EC 1.1.1.53
   Diol + NAD <=> 3alpha-Hydroxy-5beta-pregnane-20-one + NADH + H+  (cytosol)
   Genes: bstl:BBJ41_21130 or bced:DM42_6063

Genes: bpyr:ABD05_28030, kna:B0W47_14495, ccx:COCOR_00721, bsem:WJ12_33620, euz:DVS28_a4276, sus:Acid_7475, vir:X953_15095, bstl:BBJ41_21130, bced:DM42_6063